Protein homeostasis > ubiquitin-proteasome system > ubiquitin-fold protein conjugation > Cullin-based ubiquitylation complexes > CUL3-BTB E3 ubiquitin ligase complexes > BTB/POZ substrate adaptor activities > substate adaptor (FBL)
Glycine max, MapMan bin assignment (MapMan store resource 533)

Identifier: 19.2.2.8.2.2.3
Parent bin: Protein homeostasis > ubiquitin-proteasome system > ubiquitin-fold protein conjugation > Cullin-based ubiquitylation complexes > CUL3-BTB E3 ubiquitin ligase complexes > BTB/POZ substrate adaptor activities

Genes assigned to this bin (1):
- LOC100791594 (BTB/POZ domain-containing protein FBL11)
